A KEGG organism pathway
Organism: Thiobacillus denitrificans (Prokaryotes > Bacteria > Betaproteobacteria > Thiobacillus)
Projected from a reference pathway through KEGG orthologs, so not all of it need apply to this organism.

Interactions and regulation (reference wiring, genes placed by orthology)
- Tbd_2792 [qseC] activates Tbd_2791 [qseB], Tbd_0348 [kdpE] and Tbd_2771 [glrR] by phosphorylation.
- Tbd_2791 [qseB] induces expression of Tbd_1240 [flhD] and Tbd_1241 [flhC].
- Tbd_2769 [glrK] activates Tbd_2771 [glrR] by phosphorylation.
- Tbd_2597 [ACSL] is linked to Tbd_2671 [rpfC] via cis-11-Methyl-2-dodecenoic acid.
- Tbd_2671 [rpfC] activates Tbd_2670 [rpfG] by phosphorylation.
- Tbd_2672 [rpfF] is linked to Tbd_2671 [rpfC] via cis-11-Methyl-2-dodecenoic acid.

Genes
- Tbd_1533: host factor Hfq protein [K03666]
- Tbd_2228: anthranilate synthase component I [K01657; EC 4.1.3.27]
- Tbd_2224: glutamine amidotransferase of anthranilate synthase [K01658; EC 4.1.3.27]
- Tbd_0514: 3-deoxy-7-phosphoheptulonate synthase [K01626; EC 2.5.1.54]
- Tbd_2792: Periplasmic Sensor Signal Transduction Histidine Kinase [K07645; EC 2.7.13.3]
- Tbd_2791: Two component Transcriptional regulator, Winged helix family [K07666]
- Tbd_2769: Periplasmic Sensor Signal Transduction Histidine Kinase [K07711; EC 2.7.13.3]
- Tbd_2771: Two Component Transcriptional Regulator, Fis family [K07715]
- Tbd_1240: flagellar transcriptional activator FlhD [K02403]
- Tbd_1241: flagellar regulon master regulator subunit FlhC [K02402]
- Tbd_0348: Two component Transcriptional regulator, Winged helix family [K07667]
- Tbd_1819: hypothetical protein [K20266]
- Tbd_2672: putative RpfF protein [K13816]
- Tbd_2597: long-chain fatty-acid-CoA ligase [K01897; EC 6.2.1.3]
- Tbd_2671: Periplasmic Sensor Hybrid Histidine Kinase [K10715; EC 2.7.13.3]
- Tbd_2670: Metal dependent phosphohydrolase, HD region [K13815]
- Tbd_2168: Riboflavin biosynthesis protein RibD diaminohydroxyphosphoribosylaminopyrimid ine deaminase + 5-amino-6-(5-phosphoribosylamino)uracil reductase oxidoreductase protein [K11752; EC 3.5.4.26, 1.1.1.193]
- Tbd_1416: RND efflux system outer membrane lipoprotein NodT [K18139]
- Tbd_1671: oligopeptide ABC transporter periplasmic component [K02035]
- Tbd_1670: oligopeptide ABC transporter permease protein [K02033]
- Tbd_1669: oligopeptide ABC transporter permease protein [K02034]
- Tbd_1668: oligopeptidee ABC transporter, ATP-binding protein [K02031, K02032]
- Tbd_2825: preprotein translocase subunit YidC [K03217]
- Tbd_0392: SecE subunit of protein translocation complex [K03073]
- Tbd_1141: preprotein translocase SecG subunit [K03075]
- Tbd_0425: SecY protein [K03076]
- Tbd_2078: preprotein translocase protein YajC [K03210]
- Tbd_0131: SecA protein [K03070; EC 7.4.2.8]
- Tbd_0376: Cell division transporter substrate-binding protein FtsY [K03110]
- Tbd_2402: protein export chaperone SecB [K03071]
- Tbd_2373: Signal recognition particle protein [K03106; EC 3.6.5.4]

This pathway is Quorum sensing - Thiobacillus denitrificans.
KEGG pathway tbd02024
Class: Cellular Processes > Cellular community - prokaryotes
